# familial cold autoinflammatory syndrome 3

Organism: Mus musculus
Source: Rat Genome Database disease ontology annotations
Evidence codes: ISO sequence orthology

A familial cold autoinflammatory syndrome characterized by autosomal dominant inheritance of development of cutaneous urticaria, erythema and pruritus in response to cold exposure with. FCAS3 has material basis in heterozygous deletion within the PLCG2 gene on chromosome 16q.

Genes annotated directly (1):
- Plcg2 (phospholipase C, gamma 2): ISO from OMIM; ISO from ClinVar PMID:16199547

Identifier: DOID:0090064
Synonyms: FACU; familial atypical cold urticaria; FCAS3; phospholipase C gamma 2-associated antibody deficiency and immune dysregulation; PLAID; PLCG2-associated antibody deficiency and immune dysregulation
Parent terms: is a autosomal dominant disease; is a familial cold autoinflammatory syndrome; is a urticaria
